Protein translocation > chloroplast > inner envelope Sec2 post-import insertion system > component SecY2
Salvia bowleyana, MapMan bin assignment (PLAZA 5.0)

Identifier: 23.1.4.2
Parent bin: Protein translocation > chloroplast > inner envelope Sec2 post-import insertion system

Genes assigned to this bin (1):
- SalBow6G0673
